Organism: Microlunatus phosphovorus NM-1. Proteins placed by automatic annotation (unreviewed entries).

Sub-pathway: 2-oxobutanoate from L-threonine
Step 1 of 1: threonine ammonia-lyase (EC 4.3.1.19). Genes: ilvA (MLP_02390, F5XHV8)
  L-threonine = 2-oxobutanoate + NH4(+) [RHEA:22108]

Sub-pathway: 2-oxobutanoate from pyruvate
Step 1 of 3: (R)-citramalate synthase (EC 2.3.3.21). Genes: MLP_18370 (F5XSH0)
  pyruvate + acetyl-CoA + H2O = (3R)-citramalate + CoA + H(+) [RHEA:19045]

Sub-pathway: L-isoleucine from 2-oxobutanoate
Step 1 of 4: acetolactate synthase (EC 2.2.1.6). Genes: ilvB (MLP_18010, F5XSD4), ilvN (MLP_18020, F5XSD5)
  2 pyruvate + H(+) = (2S)-2-acetolactate + CO2 [RHEA:25249]
Step 2 of 4: ketol-acid reductoisomerase (NADP(+)) (EC 1.1.1.86); ketol-acid reductoisomerase [NAD(P)(+)] (EC 1.1.1.383). Genes: ilvC (MLP_18030, F5XSD6)
  (2R)-2,3-dihydroxy-3-methylbutanoate + NADP(+) = (2S)-2-acetolactate + NADPH + H(+) [RHEA:22068]
  (2R,3R)-2,3-dihydroxy-3-methylpentanoate + NADP(+) = (S)-2-ethyl-2-hydroxy-3-oxobutanoate + NADPH + H(+) [RHEA:13493]
Step 3 of 4: dihydroxy-acid dehydratase (EC 4.2.1.9). Genes: ilvD (MLP_12280, F5XPD4), ilvD (MLP_17920, F5XSC5)
  (2R)-2,3-dihydroxy-3-methylbutanoate = 3-methyl-2-oxobutanoate + H2O [RHEA:24809]
  (2R,3R)-2,3-dihydroxy-3-methylpentanoate = (S)-3-methyl-2-oxopentanoate + H2O [RHEA:27694]
Step 4 of 4: branched-chain-amino-acid transaminase (EC 2.6.1.42). Genes: ilvE (MLP_18080, F5XSE1)
  L-leucine + 2-oxoglutarate = 4-methyl-2-oxopentanoate + L-glutamate [RHEA:18321]
  L-valine + 2-oxoglutarate = 3-methyl-2-oxobutanoate + L-glutamate [RHEA:24813]
  L-isoleucine + 2-oxoglutarate = (S)-3-methyl-2-oxopentanoate + L-glutamate [RHEA:24801]

Pathway: L-isoleucine biosynthesis (amino-acid biosynthesis) in Microlunatus phosphovorus NM-1.
